# Protein homeostasis > protein quality control > ER Quality Control (ERQC) machinery > calnexin/calreticulin chaperone system > CNX-CRT cycle > lectin chaperone (CRT)

Organism: Oryza sativa ssp. indica
Source: MapMan bin assignment (PLAZA 5.0)

Genes assigned to this bin (4):
OsR498G0102505800.01 OsR498G0307318800.01 OsR498G0511143700.01 OsR498G0713877300.01

Identifier: 19.1.1.1.1.2
Parent bin: Protein homeostasis > protein quality control > ER Quality Control (ERQC) machinery > calnexin/calreticulin chaperone system > CNX-CRT cycle
